Protein modification > phosphorylation > CMGC protein kinase superfamily > protein kinase (SRPK)
Aegilops tauschii, MapMan bin assignment (PLAZA 5.0)

Identifier: 18.4.3.5
Parent bin: Protein modification > phosphorylation > CMGC protein kinase superfamily

Genes assigned to this bin (3):
- AET5Gv20902200
- AET5Gv20819100
- AET2Gv20537700
